Organism: Oceanospirillum sediminis. Proteins placed by automatic annotation (unreviewed entries).

Sub-pathway: menaquinol from 1,4-dihydroxy-2-naphthoate
Step 2 of 2: demethylmenaquinone methyltransferase (EC 2.1.1.163); 2-methoxy-6-polyprenyl-1,4-benzoquinol methylase (EC 2.1.1.201). Genes: ubiE (H4O21_15360, A0A839ITL3)
  a 2-demethylmenaquinol + S-adenosyl-L-methionine = a menaquinol + S-adenosyl-L-homocysteine + H(+) [RHEA:42640]
  a 2-methoxy-6-(all-trans-polyprenyl)benzene-1,4-diol + S-adenosyl-L-methionine = a 5-methoxy-2-methyl-3-(all-trans-polyprenyl)benzene-1,4-diol + S-adenosyl-L-homocysteine + H(+) [RHEA:28286]

Pathway: menaquinone biosynthesis (quinol/quinone metabolism) in Oceanospirillum sediminis.
